A KEGG organism pathway
Organism: Pseudomonas lalucatii (Prokaryotes > Bacteria > other Gammaproteobacteria > Pseudomonas)
Derived from the reference map by orthology, which does not show that the pathway is active here.
Only part of this genome's gene assignments is listed here.

Reactions
- 3-Oxo-OPC8-CoA => OPC6-CoA. OPC6-CoA + Acetyl-CoA <=> CoA + 3-Oxo-OPC8-CoA (R07891, EC 2.3.1.16). Catalysed by acetyl-CoA acyltransferase: fadA (I0D68_01730), I0D68_06205, I0D68_06245, I0D68_21960.
- 3-Oxo-OPC6-CoA => OPC4-CoA. OPC4-CoA + Acetyl-CoA <=> CoA + 3-Oxo-OPC6-CoA (R07895, EC 2.3.1.16). Catalysed by acetyl-CoA acyltransferase: fadA, I0D68_06205, I0D68_06245, I0D68_21960.
- 3-Oxo-OPC4-CoA => (+)-7-Isojasmonic acid CoA. (+)-7-Isojasmonic acid CoA + Acetyl-CoA <=> CoA + 3-Oxo-OPC4-CoA (R07899, EC 2.3.1.16). Catalysed by acetyl-CoA acyltransferase: fadA, I0D68_06205, I0D68_06245, I0D68_21960.

Name of this pathway: alpha-Linolenic acid metabolism - Pseudomonas lalucatii
KEGG pathway plau00592
Class: Metabolism > Lipid metabolism
